[NiFe] hydrogenase maturation in Thermococcus barophilus MP

Class: Protein modification. Proteins placed by automatic annotation (unreviewed entries).

Member. Genes: TERMP_01356 (F0LHT1)
  C-terminal L-cysteinyl-[HypE protein] + carbamoyl phosphate + ATP + H2O = C-terminal S-carboxamide-L-cysteinyl-[HypE protein] + AMP + phosphate + diphosphate + H(+) [RHEA:55636]
